POLRMT: predicted functional interactions
Reactome functional interaction network. Organism: Homo sapiens.

- POLRMT has a predicted functional interaction (classifier score) with MRPL12 (0.89), MTERF3 (0.89), TEFM (0.89), TFB1M (0.93).